# Coenzyme metabolism > iron-sulfur cluster assembly machinery > mitochondrial ISC system > export machinery > sulfhydryl oxidase (ERV1)

Organism: Lotus japonicus
Source: MapMan bin assignment (MapMan store resource 543)

Genes assigned to this bin (1):
- lotjagi4g1v0245500

Identifier: 7.11.2.3.2
Parent bin: Coenzyme metabolism > iron-sulfur cluster assembly machinery > mitochondrial ISC system > export machinery
